A KEGG organism pathway
Organism: Neisseria mucosa FDAARGOS_260 (Prokaryotes > Bacteria > Betaproteobacteria > Neisseria)
The steps and any description are KEGG's general ones. This genome's genes are matched to them by orthology.

Genes
- A6J88_01970: preprotein translocase subunit SecY [K03076]
- secE (A6J88_04090): preprotein translocase subunit SecE [K03073]
- A6J88_01845: preprotein translocase subunit SecG [K03075]
- secD (A6J88_13550): protein translocase subunit SecD [K03072]
- A6J88_13545: protein translocase subunit SecF [K03074]
- yajC (A6J88_13555): preprotein translocase subunit YajC [K03210]
- A6J88_05400: membrane protein insertase YidC [K03217]
- A6J88_12795: preprotein translocase subunit SecA [K03070; EC 7.4.2.8]
- A6J88_05670: protein-export chaperone SecB [K03071]
- A6J88_01815: signal recognition particle protein [K03106; EC 3.6.5.4]
- ffs (A6J88_12310): signal recognition particle sRNA small type [K01983]
- A6J88_03060: signal recognition particle-docking protein FtsY [K03110]
- A6J88_13210: twin-arginine translocase subunit TatA [K03116]
- tatB (A6J88_13205): twin-arginine translocase subunit TatB [K03117]
- tatC (A6J88_13200): twin-arginine translocase subunit TatC [K03118]
- lepB (A6J88_09180): signal peptidase I [K03100; EC 3.4.21.89]
- A6J88_05760: lipoprotein signal peptidase [K03101; EC 3.4.23.36]

This pathway is Protein export - Neisseria mucosa FDAARGOS_260.
KEGG pathway nsi03060
Class: Genetic Information Processing > Folding, sorting and degradation
